Organism: Nitrincola lacisaponensis. Proteins placed by automatic annotation (unreviewed entries).

Sub-pathway: malonyl-CoA from acetyl-CoA
Step 1 of 1: biotin carboxylase (EC 6.3.4.14). Genes: ADINL_1988 (A0A063Y1I9)
  N(6)-biotinyl-L-lysyl-[protein] + hydrogencarbonate + ATP = N(6)-carboxybiotinyl-L-lysyl-[protein] + ADP + phosphate + H(+) [RHEA:13501]
Step 1 of 1: acetyl-CoA carboxytransferase (EC 2.1.3.15). Genes: accD (ADINL_3058, A0A063XWL8), accA (ADINL_1086, A0A063Y4B3)
  N(6)-carboxybiotinyl-L-lysyl-[protein] + acetyl-CoA = N(6)-biotinyl-L-lysyl-[protein] + malonyl-CoA [RHEA:54728]

Pathway: malonyl-CoA biosynthesis (lipid metabolism) in Nitrincola lacisaponensis.
